Klebsiella planticola LZC2

Carbohydrate-active enzymes of this genome, by CAZy family (locus or protein name [GenBank protein]).
Taxonomy ID: 575
Lineage: cellular organisms; Bacteria; Pseudomonadati; Pseudomonadota; Gammaproteobacteria; Enterobacterales; Enterobacteriaceae; Klebsiella
Glycoside Hydrolases (GH) in 71 proteins; GlycosylTransferases (GT) in 48 proteins; Polysaccharide Lyases (PL) in 7 proteins; Carbohydrate Esterases (CE) in 5 proteins; Carbohydrate-Binding Modules (CBM) in 13 proteins

GH1
  ACHQI3_04075 [XKA71368.1]
  ACHQI3_17985 [XKA69114.1]
  ACHQI3_05220 [XKA71573.1]
  ACHQI3_06565 [XKA71812.1]
  ACHQI3_19625 [XKA69415.1]
  ACHQI3_11710 [XKA72742.1]
  ACHQI3_07955 [XKA72067.1]
GH2
  ACHQI3_12290 [XKA72841.1]
GH3
  ACHQI3_07995 (BglX) [XKA72075.1]
  ACHQI3_16080 (NagZ) [XKA68762.1]
  ACHQI3_15165 [XKA68592.1]
GH4
  ACHQI3_24515 [XKA70289.1]
  ACHQI3_00070 [XKA70638.1]
  ACHQI3_15400 [XKA68637.1]
  ACHQI3_00455 [XKA70705.1]
GH5
  ACHQI3_12660 [XKA72906.1]
GH8
  ACHQI3_01145 (BcsZ) [XKA70827.1]
  ACHQI3_01095 [XKA70818.1]
GH13
  ACHQI3_03625 (fragment) [XKA73039.1]
  ACHQI3_00840 [XKA70777.1]
  ACHQI3_26555 [XKA73356.1]
  ACHQI3_09115 (AmyA) [XKA72277.1]
  ACHQI3_23870 (TreC) [XKA70166.1]
GH18
  ACHQI3_15610 [XKA68677.1]
GH20
  ACHQI3_23845 [XKA70162.1]
  ACHQI3_08995 [XKA72257.1]
GH23
  ACHQI3_22790 (SltY) [XKA69975.1]
  ACHQI3_03700 (MltC) [XKA73042.1]
  ACHQI3_24795 [XKA70343.1]
  ACHQI3_09810 (EmtA) [XKA72400.1]
  ACHQI3_06285 (MltF) [XKA71758.1]
GH23+CBM50+CBM50
  ACHQI3_21575 (MltD) [XKA69754.1]
GH24
  ACHQI3_05840 [XKA71684.1]
GH28
  ACHQI3_16335 [XKA68808.1]
  ACHQI3_13385 (fragment) [XKA68274.1]
GH31
  ACHQI3_17955 [XKA69108.1]
GH32
  ACHQI3_04485 [XKA71441.1]
  ACHQI3_19610 [XKA69413.1]
GH36
  ACHQI3_25960 [XKA70540.1]
  ACHQI3_02890 [XKA71156.1]
GH37
  ACHQI3_09825 [XKA72403.1]
  ACHQI3_01205 [XKA70838.1]
GH39
  ACHQI3_08350 [XKA72140.1]
GH42
  ACHQI3_20440 [XKA69550.1]
  ACHQI3_24030 [XKA70198.1]
GH43
  ACHQI3_22195 [XKA69863.1]
GH43+CBM91
  ACHQI3_07940 [XKA72065.1]
  ACHQI3_23495 [XKA70100.1]
GH53
  ACHQI3_20445 [XKA69551.1]
GH77
  ACHQI3_01755 (MalQ) [XKA70942.1]
GH78
  ACHQI3_13645 [XKA68319.1]
GH88
  ACHQI3_03600 [XKA71282.1]
GH102
  ACHQI3_04715 (MltA) [XKA71477.1]
GH103
  ACHQI3_05310 (MltB) [XKA71589.1]
GH104
  ACHQI3_17200 [XKA68967.1]
GH105
  ACHQI3_09280 [XKA72303.1]
GH127
  ACHQI3_00815 [XKA70772.1]
GH154
  ACHQI3_03590 [XKA71280.1]
GH186
  ACHQI3_13995 [XKA68385.1]
  ACHQI3_16290 (MdoG) [XKA68802.1]
GHnc
  ACHQI3_26680 [XKA73313.1]
  ACHQI3_12530 [XKA72885.1]
  ACHQI3_00845 [XKA70778.1]
GT2
  ACHQI3_01075 (BcsA) [XKA70815.1]
  ACHQI3_08480 [XKA72165.1]
  ACHQI3_01135 (BcsA) [XKA70825.1]
  ACHQI3_00635 [XKA70737.1]
  ACHQI3_16285 (MdoH) [XKA68801.1]
  ACHQI3_00625 [XKA70735.1]
  ACHQI3_01385 (ArnC) [XKA70872.1]
  ACHQI3_01460 [XKA70887.1]
  ACHQI3_08335 [XKA72137.1]
  ACHQI3_08340 [XKA72138.1]
  ACHQI3_00700 [XKA70750.1]
GT4
  ACHQI3_00640 [XKA70738.1]
  ACHQI3_08355 [XKA72141.1]
  ACHQI3_08365 [XKA72142.1]
  ACHQI3_08415 [XKA72152.1]
  ACHQI3_00645 [XKA70739.1]
GT5
  ACHQI3_14535 (GlgA) [XKA68480.1]
  ACHQI3_01715 (GlgA) [XKA70935.1]
GT9
  ACHQI3_00660 [XKA70742.1]
  ACHQI3_00680 (RfaF) [XKA70746.1]
  ACHQI3_00650 (RfaQ) [XKA70740.1]
  ACHQI3_15675 [XKA73188.1]
  ACHQI3_00675 (RfaC) [XKA70745.1]
GT19
  ACHQI3_21725 (LpxB) [XKA69776.1]
GT20
  ACHQI3_09265 (OtsA) [XKA72300.1]
GT26
  ACHQI3_25530 (WecG) [XKA70467.1]
GT28
  ACHQI3_22295 (MurG) [XKA69883.1]
GT30
  ACHQI3_00630 (WaaA) [XKA70736.1]
GT35
  ACHQI3_14530 (GlgP) [XKA68479.1]
  ACHQI3_01750 (MalP) [XKA70941.1]
  ACHQI3_01720 (GlgP) [XKA73022.1]
GT51
  ACHQI3_01850 (MrcA) [XKA70961.1]
  ACHQI3_21880 (MrcB) [XKA69805.1]
  ACHQI3_02570 (MtgA) [XKA71096.1]
  ACHQI3_06440 (PbpC) [XKA71788.1]
GT56
  ACHQI3_25540 [XKA70469.1]
GT73
  ACHQI3_00670 [XKA70744.1]
GT83
  ACHQI3_01400 (ArnT) [XKA70875.1]
GT84+GH189+GH94
  ACHQI3_14075 [XKA68398.1]
GT99+GT102+GT103
  ACHQI3_08495 [XKA73089.1]
GT119
  ACHQI3_22300 (FtsW) [XKA69884.1]
  ACHQI3_18870 (MrdB) [XKA69274.1]
GT120
  ACHQI3_25535 (WzyE) [XKA70468.1]
GT121
  ACHQI3_00665 [XKA70743.1]
GT123
  ACHQI3_08345 [XKA72139.1]
GTnc
  ACHQI3_08385 [XKA72146.1]
PL9
  ACHQI3_26335 [XKA70605.1]
PL17
  ACHQI3_09630 [XKA72368.1]
PL22
  ACHQI3_04495 [XKA71443.1]
  ACHQI3_04460 [XKA71436.1]
PL38
  ACHQI3_09660 [XKA72374.1]
  ACHQI3_09635 [XKA72369.1]
PL42
  ACHQI3_17045 [XKA68936.1]
CE4
  ACHQI3_16705 (PuuE) [XKA68874.1]
CE8
  ACHQI3_18265 [XKA69170.1]
CE9
  ACHQI3_02905 (NagA) [XKA71159.1]
  ACHQI3_18720 (NagA) [XKA69251.1]
CE11
  ACHQI3_22265 (LpxC) [XKA69877.1]
CBM34+GH13
  ACHQI3_20875 (MalZ) [XKA69632.1]
CBM41+CBM48+GH13
  ACHQI3_21920 (PulA) [XKA69813.1]
CBM48+GH13
  ACHQI3_01700 (GlgB) [XKA70932.1]
  ACHQI3_20090 (GlgB) [XKA69489.1]
  ACHQI3_14545 (GlgB) [XKA68482.1]
  ACHQI3_01705 (GlgX) [XKA70933.1]
CBM50
  ACHQI3_09370 (MepM) [XKA72321.1]
  ACHQI3_04145 (ActS) [XKA71381.1]
  ACHQI3_05020 (NlpD) [XKA71535.1]